Fatty acid biosynthesis in Blautia segnis

Class: Lipid metabolism. Proteins placed by automatic annotation (unreviewed entries).

Member: beta-ketoacyl-[acyl-carrier-protein] synthase III (EC 2.3.1.180); branched-chain beta-ketoacyl-[acyl-carrier-protein] synthase (EC 2.3.1.300). Genes: fabH (H8S54_07615, A0A8I0AIY5)
  malonyl-[ACP] + acetyl-CoA + H(+) = 3-oxobutanoyl-[ACP] + CO2 + CoA [RHEA:12080]
  2-methylpropanoyl-CoA + malonyl-[ACP] + H(+) = 4-methyl-3-oxopentanoyl-[ACP] + CO2 + CoA [RHEA:42268]
  3-methylbutanoyl-CoA + malonyl-[ACP] + H(+) = 5-methyl-3-oxohexanoyl-[ACP] + CO2 + CoA [RHEA:42272]
  (2S)-2-methylbutanoyl-CoA + malonyl-[ACP] + H(+) = (4S)-4-methyl-3-oxohexanoyl-[ACP] + CO2 + CoA [RHEA:42276]
Member: 3-oxoacyl-[acyl-carrier-protein] reductase (EC 1.1.1.100). Genes: fabG (H8S54_07635, A0A8I0DQP2)
  a (3R)-hydroxyacyl-[ACP] + NADP(+) = a 3-oxoacyl-[ACP] + NADPH + H(+) [RHEA:17397]
Member: beta-ketoacyl-[acyl-carrier-protein] synthase I (EC 2.3.1.41); beta-ketoacyl-[acyl-carrier-protein] synthase II (EC 2.3.1.179). Genes: fabF (H8S54_07640, A0A8I0DQZ4)
  a fatty acyl-[ACP] + malonyl-[ACP] + H(+) = a 3-oxoacyl-[ACP] + holo-[ACP] + CO2 [RHEA:22836]
  (9Z)-hexadecenoyl-[ACP] + malonyl-[ACP] + H(+) = 3-oxo-(11Z)-octadecenoyl-[ACP] + holo-[ACP] + CO2 [RHEA:55040]
Other members. Genes: acpP (H8S54_07620, A0A8I0AFD2), accB (H8S54_07645, A0A8I0DRT8), acpP (H8S54_15055, A0A8I0DS04)
